Organism: Pleomorphomonas carboxyditropha. Proteins placed by automatic annotation (unreviewed entries).

Member. Genes: CJ014_18025 (A0A2G9WSV6)
  D-allulose 6-phosphate = keto-D-fructose 6-phosphate [RHEA:28426]

Pathway: D-allose degradation (carbohydrate degradation) in Pleomorphomonas carboxyditropha.
